AMP biosynthesis via de novo pathway in Amniculicola lignicola CBS 123094

Class: Purine metabolism. Proteins placed by automatic annotation (unreviewed entries).

Sub-pathway: AMP from IMP
Step 1 of 2: adenylosuccinate synthase (EC 6.3.4.4). Genes: P154DRAFT_453389 (A0A6A5X4V9)
  IMP + L-aspartate + GTP = N(6)-(1,2-dicarboxyethyl)-AMP + GDP + phosphate + 2 H(+) [RHEA:15753]
Step 2 of 2: adenylosuccinate lyase (EC 4.3.2.2). Genes: P154DRAFT_430597 (A0A6A5WRA4)
  (2S)-2-[5-amino-1-(5-phospho-beta-D-ribosyl)imidazole-4-carboxamido]succinate = 5-amino-1-(5-phospho-beta-D-ribosyl)imidazole-4-carboxamide + fumarate [RHEA:23920]
  N(6)-(1,2-dicarboxyethyl)-AMP = fumarate + AMP [RHEA:16853]
